L-tryptophan degradation via kynurenine pathway in Capronia epimyces CBS 606.96

Class: Amino-acid degradation. Proteins placed by automatic annotation (unreviewed entries).

Sub-pathway: L-kynurenine from L-tryptophan
Step 2 of 2: arylformamidase (EC 3.5.1.9). Genes: A1O3_03446 (W9YA25)
  N-formyl-L-kynurenine + H2O = L-kynurenine + formate + H(+) [RHEA:13009]
